Pathway: beta-Lactam resistance - Sporomusa acidovorans
KEGG pathway sacv01501
Organism: Sporomusa acidovorans (Prokaryotes > Bacteria > other Bacillota > Sporomusa)
The steps and any description are KEGG's general ones. This genome's genes are matched to them by orthology.
Only part of this genome's gene assignments is listed here.
Class: Human Diseases > Drug resistance: antimicrobial

The beta-lactam antibiotics are the most widely used group of antibiotics, which exert their effect by interfering with the structural crosslinking of peptidoglycans in bacterial cell walls. Over the past decades, a rapid increase in the number of beta-lactam-resistant clinical isolates is observed. Bacterial resistance to beta-lactam antibiotics can be achieved by any of the following strategies: producing inactivating enzymes called beta-lactamases, altering the beta-lactam targets of penicillin-binding proteins (PBPs), reducing transport of beta-lactams into the periplasmic space via changes in porins, and using the mechanisms for exclusion of beta-lactams by way of efflux pumps. Resistance may result from intrinsic properties of organisms, through gene mutations, and through plasmid- and transposon-specified genes.

[Interactions and regulation (reference wiring, genes placed by orthology)]
* Key: -> activation, -| inhibition, => induced expression, =| repressed expression, --- binding, -+- dissociation, ..> indirect effect, -/- lost interaction, ... state change.
* beta-Lactam antibiotics -| mtgA_2/mtgA_3; mrdA_1 group (mrdA_1, mrdA_2, mrdA_3, mrdA_4); the complex of bepE_1/bepE_4/bepE_6 + acrA_1 group (acrA_1, bepF_2, mdtA_3, acrA_2, mdtA_6) + tolC_1 group (tolC_1, tolC_2, tolC_3, SPACI_008000 [tolC])
* beta-Lactam antibiotics -> dppE group (dppE, oppB, dppC_3, oppD_3, oppD_4, oppF_2, oppF_4) (indirect effect)
* beta-Lactam antibiotics -> ybxI

[Genes]
* ybxI (SPACI_051330): bla regulator protein blaR1 [K02172]
* acrA_1 (SPACI_008290): membrane fusion protein, multidrug efflux system [K03585]
* bepF_2 (SPACI_018270): membrane fusion protein, multidrug efflux system [K03585]
* mdtA_3 (SPACI_020730): membrane fusion protein, multidrug efflux system [K03585]
* acrA_2 (SPACI_035380): membrane fusion protein, multidrug efflux system [K03585]
* mdtA_6 (SPACI_054180): membrane fusion protein, multidrug efflux system [K03585]
* mtgA_2 (SPACI_027520): penicillin-binding protein 1A [K05366; EC 2.4.99.28, 3.4.16.4]
* mtgA_3 (SPACI_029940): penicillin-binding protein 1A [K05366; EC 2.4.99.28, 3.4.16.4]
* mrdA_1 (SPACI_019750): penicillin-binding protein 2 [K05515; EC 3.4.16.4]
* mrdA_2 (SPACI_038160): penicillin-binding protein 2 [K05515; EC 3.4.16.4]
* mrdA_3 (SPACI_038350): penicillin-binding protein 2 [K05515; EC 3.4.16.4]
* mrdA_4 (SPACI_051080): penicillin-binding protein 2 [K05515; EC 3.4.16.4]
* oppF_2 (SPACI_009170): oligopeptide transport system ATP-binding protein [K10823]
* oppF_4 (SPACI_048200): oligopeptide transport system ATP-binding protein [K10823]
* tolC_1 (SPACI_007760): outer membrane protein [K12340]
* SPACI_008000: outer membrane protein [K12340]
* tolC_2 (SPACI_008030): outer membrane protein [K12340]
* tolC_3 (SPACI_043250): outer membrane protein [K12340]
* dppE (SPACI_048210): oligopeptide transport system substrate-binding protein [K15580]
* oppB (SPACI_048170): oligopeptide transport system permease protein [K15581]
* dppC_3 (SPACI_048180): oligopeptide transport system permease protein [K15582]
* oppD_3 (SPACI_034080): oligopeptide transport system ATP-binding protein [K15583]
* oppD_4 (SPACI_048190): oligopeptide transport system ATP-binding protein [K15583]
* bepE_1 (SPACI_008300): multidrug efflux pump [K18138]
* bepE_4 (SPACI_018280): multidrug efflux pump [K18138]
* bepE_6 (SPACI_035390): multidrug efflux pump [K18138]
